A KEGG organism pathway
Organism: Ornithobacterium rhinotracheale DSM 15997 (Prokaryotes > Bacteria > Bacteroidota > Ornithobacterium)
The steps and any description are KEGG's general ones. This genome's genes are matched to them by orthology.

Genes
  Ornrh_0004: flagellar motor protein [K02557]
  Ornrh_1982: RNA polymerase sigma factor, sigma-70 family [K03086]
  Ornrh_0166: RNA polymerase, sigma 54 subunit, RpoN/SigL [K03092]

This pathway is Flagellar assembly - Ornithobacterium rhinotracheale DSM 15997.
KEGG pathway orh02040
Class: Cellular Processes > Cell motility
